One subsystem of 157792.3 (emmamglass/ProbioticsAndWomensHealth), a genome-scale metabolic model of Halopseudomonas xiamenensis: 6 reactions and 10 genes.
The model file names no subsystems; reactions are grouped by the subsystem or pathway that their identifiers have in BiGG, VMH, KEGG or MetaCyc, so a group may be only a fragment of its pathway.
Gene identifiers with a prefix, such as paep:PA1S_23980, appear to be sequence matches in KEGG and can belong to other species.

1. Udp-N-Acetylmuramoyl-L-Alanyl-D-Glutamyl-L-Lysine:Alanyl-D-Alanine Ligase (Adp-Forming), EC 6.3.2.10
   UDP-N-acetylmuramoyl-L-alanyl-D-glutamyl-L-lysine + ATP + Ala-Ala <=> UDP-N-acetylmuramoyl-L-alanyl-D-glutamyl-L-lysyl-D-alanyl-D-alanine + ADP + Phosphate + H+  (cytosol)
   Genes: paep:PA1S_23980 or hmo:HM1_1592 or net:Neut_0908 or halk:CUU95_12670

2. Undecaprenyl-diphosphate phosphohydrolase, EC 3.6.1.27
   Bactoprenyl diphosphate + H2O => Undecaprenylphosphate + Phosphate + 2 H+  (cytosol)
   Genes: psed:DM292_00360 or tmai:FVE67_06405 or rbh:B4966_13270

3. Udpmurac(Oyl-L-Ala-D-Gamma-Glu-L-Lys-D-Ala-D-Ala):Undecaprenyl-Phosphate Phospho-N-Acetylmuramoyl-Pentapeptide-Transferase, EC 2.7.8.13
   UDPMurAc(oyl-L-Ala-D-gamma-Glu-L-Lys-D-Ala-D-Ala) + Undecaprenylphosphate <=> MurAc(oyl-L-Ala-D-gamma-Glu-L-Lys-D-Ala-D-Ala)-diphospho- undecaprenol + UMP  (cytosol)
   Genes: pdr:H681_05615

4. Udp-N-Acetylmuramoyl-L-Alanyl-Gamma-D-Glutamyl-Meso-2,6-Diaminopimeloyl-D-Alanyl-D-Alanine:Undecaprenyl-Phosphate Phospho-N-Acetylmuramoyl-Pentapeptide-Transferase, EC 2.7.8.13
   Undecaprenylphosphate + UDP-N-acetylmuramoyl-L-alanyl-D-glutamyl-6-carboxy-L-lysyl-D-alanyl- D-alanine <=> UMP + Undecaprenyl-diphospho-N-acetylmuramoyl-L-alanyl-D-glutamyl-meso-2-6-diaminopimeloyl-D-alanyl-D-alanine  (cytosol)
   Genes: pdr:H681_05615

5. Udp-N-Acetyl-D-Glucosamine:Undecaprenyl-Diphospho-N-Acetylmuramoyl-L-Alanyl-Gamma-D-Glutamyl-Meso-2,6-Diaminopimeloyl-D-Alanyl-D-Alanine 4-Beta-N-Acetylglucosaminlytransferase, EC 2.4.1.227
   Undecaprenyl-diphospho-N-acetylmuramoyl-L-alanyl-D-glutamyl-meso-2-6-diaminopimeloyl-D-alanyl-D-alanine + UDP-N-acetylglucosamine <=> Undecaprenyl-diphospho-N-acetylmuramoyl--N-acetylglucosamine-L-ala-D-glu-meso-2-6-diaminopimeloyl-D-ala-D-ala + UDP  (cytosol)
   Genes: lxy:O159_16300 or psj:PSJM300_04130

6. Udp-N-Acetyl-D-Glucosamine:N-Acetyl-Alpha-D-Muramyl(Oyl-L-Ala-Gamma-D-Glu-L-Lys-D-Ala-D-Ala)-Diphosphoundecaprenol 4-Beta-N-Acetylglucosaminlytransferase, EC 2.4.1.227
   MurAc(oyl-L-Ala-D-gamma-Glu-L-Lys-D-Ala-D-Ala)-diphospho- undecaprenol + UDP-N-acetylglucosamine <=> Undecaprenyl-diphospho-N-acetylmuramoyl-(N-acetylglucosamine)-L-alanyl-gamma-D-glutamyl-L-lysyl-D-alanyl-D-alanine + UDP  (cytosol)
   Genes: lxy:O159_16300 or psj:PSJM300_04130

Genes: paep:PA1S_23980, hmo:HM1_1592, net:Neut_0908, halk:CUU95_12670, psed:DM292_00360, tmai:FVE67_06405, rbh:B4966_13270, lxy:O159_16300, psj:PSJM300_04130, pdr:H681_05615

Subsystem: Peptidoglycan biosynthesis